LPS O-antigen biosynthesis in Metapseudomonas resinovorans NBRC 106553

Class: Bacterial outer membrane biogenesis. Proteins placed by automatic annotation (unreviewed entries).

Member: dTDP-4-dehydrorhamnose reductase (EC 1.1.1.133). Genes: rmlD (PCA10_53850, S6AJZ0), PCA10_06610 (S6ALV2)
  dTDP-beta-L-rhamnose + NADP(+) = dTDP-4-dehydro-beta-L-rhamnose + NADPH + H(+) [RHEA:21796]
